One subsystem of AGORA2 Collinsella aerofaciens ERR2230078, a genome-scale metabolic model of Collinsella aerofaciens ERR2230078, version 2.01: 11 reactions and 9 genes.

1. adenylsuccinate lyase, EC 4.3.2.2
   N6-(1,2-Dicarboxyethyl)-AMP ⇌ AMP + Fumarate  (cytosol)
   Genes: ERR2230078.contigs.RAST.CDS.1286

2. adenylosuccinate lyase, EC 4.3.2.2
   (S)-2-[5-Amino-1-(5-phospho-D-ribosyl)imidazole-4-carboxamido]succinate ⇌ 5-Amino-1-(5-Phospho-D-ribosyl)imidazole-4-carboxamide + Fumarate  (cytosol)
   Genes: ERR2230078.contigs.RAST.CDS.1286

3. Phosphoribosylaminoimidazolecarboxamide Formyltransferase, EC 2.1.2.3
   10-Formyltetrahydrofolate + 5-Amino-1-(5-Phospho-D-ribosyl)imidazole-4-carboxamide ⇌ 5-Formamido-1-(5-phospho-D-ribosyl)imidazole-4-carboxamide + 5,6,7,8-Tetrahydrofolate  (cytosol)
   Genes: ERR2230078.contigs.RAST.CDS.308 and ERR2230078.contigs.RAST.CDS.308

4. IMP Cyclohydrolase, EC 2.1.2.3, 3.5.4.10
   H2O + IMP ⇌ 5-Formamido-1-(5-phospho-D-ribosyl)imidazole-4-carboxamide  (cytosol)
   Genes: ERR2230078.contigs.RAST.CDS.308 and ERR2230078.contigs.RAST.CDS.308

5. Glutamine Phosphoribosyldiphosphate Amidotransferase, EC 2.4.2.14
   L-glutamine + H2O + 5-Phospho-alpha-D-ribose 1-diphosphate → L-glutamate + Diphosphate + 5-Phospho-beta-D-ribosylamine  (cytosol)
   Genes: ERR2230078.contigs.RAST.CDS.1236

6. phosphoribosylglycinamide synthetase, EC 6.3.4.13
   ATP + Glycine + 5-Phospho-beta-D-ribosylamine → ADP + N1-(5-Phospho-D-ribosyl)glycinamide + H+ + phosphate  (cytosol)
   Genes: ERR2230078.contigs.RAST.CDS.1247

7. phosphoribosylglycinamide formyltransferase, irreversible, EC 2.1.2.2
   10-Formyltetrahydrofolate + N1-(5-Phospho-D-ribosyl)glycinamide → N2-Formyl-N1-(5-phospho-D-ribosyl)glycinamide + H+ + 5,6,7,8-Tetrahydrofolate  (cytosol)
   Genes: ERR2230078.contigs.RAST.CDS.1234

8. Phosphoribosylformylglycinamidine Synthase, EC 6.3.5.3
   ATP + N2-Formyl-N1-(5-phospho-D-ribosyl)glycinamide + L-glutamine + H2O → ADP + 2-(Formamido)-N1-(5-phospho-D-ribosyl)acetamidine + L-glutamate + H+ + phosphate  (cytosol)
   Genes: ERR2230078.contigs.RAST.CDS.1032 and unknown gene and ERR2230078.contigs.RAST.CDS.1032

9. phosphoribosylaminoimidazole synthase, EC 6.3.3.1
   ATP + 2-(Formamido)-N1-(5-phospho-D-ribosyl)acetamidine → ADP + 5-amino-1-(5-phospho-D-ribosyl)imidazole + 2 H+ + phosphate  (cytosol)
   Genes: ERR2230078.contigs.RAST.CDS.1235

10. Phosphoribosylaminoimidazole carboxylase, EC 4.1.1.21
   5-amino-1-(5-phospho-D-ribosyl)imidazole + ATP + Bicarbonate → 5-amino-1-(5-phospho-D-ribosyl)imidazole-4-carboxylate + ADP + H+ + phosphate  (cytosol)
   Genes: unknown gene and ERR2230078.contigs.RAST.CDS.1241

11. phosphoribosylaminoimidazolesuccinocarboxamide synthase, EC 6.3.2.6
   5-amino-1-(5-phospho-D-ribosyl)imidazole-4-carboxylate + L-aspartate + ATP → (S)-2-[5-Amino-1-(5-phospho-D-ribosyl)imidazole-4-carboxamido]succinate + ADP + H+ + phosphate  (cytosol)
   Genes: ERR2230078.contigs.RAST.CDS.1291

Genes: ERR2230078.contigs.RAST.CDS.1286, ERR2230078.contigs.RAST.CDS.308, ERR2230078.contigs.RAST.CDS.1241, ERR2230078.contigs.RAST.CDS.1234, ERR2230078.contigs.RAST.CDS.1236, ERR2230078.contigs.RAST.CDS.1247, ERR2230078.contigs.RAST.CDS.1235, ERR2230078.contigs.RAST.CDS.1291, ERR2230078.contigs.RAST.CDS.1032

Subsystem: Purine synthesis